Organism: Acinetobacter qingfengensis. Proteins placed by automatic annotation (unreviewed entries).

Sub-pathway: L-glutamate and succinate from L-arginine
Step 2 of 5: N-succinylarginine dihydrolase (EC 3.5.3.23). Genes: astB (BJI46_11990, A0A1E7RAV9)
  N(2)-succinyl-L-arginine + 2 H2O + 2 H(+) = N(2)-succinyl-L-ornithine + 2 NH4(+) + CO2 [RHEA:19533]
Step 4 of 5: succinylglutamate-semialdehyde dehydrogenase (EC 1.2.1.71). Genes: astD (BJI46_11995, A0A1E7RAQ9)
  N-succinyl-L-glutamate 5-semialdehyde + NAD(+) + H2O = N-succinyl-L-glutamate + NADH + 2 H(+) [RHEA:10812]
Step 5 of 5: succinylglutamate desuccinylase (EC 3.5.1.96). Genes: astE (BJI46_11985, A0A1E7RAP1)
  N-succinyl-L-glutamate + H2O = L-glutamate + succinate [RHEA:15169]

Pathway: L-arginine degradation via AST pathway (amino-acid degradation) in Acinetobacter qingfengensis.
